Thiamine diphosphate biosynthesis in Saccharomonospora marina XMU15

Class: Cofactor biosynthesis. Proteins placed by automatic annotation (unreviewed entries).

Sub-pathway: 4-amino-2-methyl-5-diphosphomethylpyrimidine from 5-amino-1-(5-phospho-D-ribosyl)imidazole
Step 2 of 3: hydroxymethylpyrimidine kinase (EC 2.7.1.49); phosphooxymethylpyrimidine kinase (EC 2.7.4.7). Genes: SacmaDRAFT_4815 (H5WZ53), SacmaDRAFT_4817 (H5WZZ5)
  4-amino-5-hydroxymethyl-2-methylpyrimidine + ATP = 4-amino-2-methyl-5-(phosphooxymethyl)pyrimidine + ADP + H(+) [RHEA:23096]
  4-amino-2-methyl-5-(phosphooxymethyl)pyrimidine + ATP = 4-amino-2-methyl-5-(diphosphooxymethyl)pyrimidine + ADP [RHEA:19893]

Sub-pathway: thiamine phosphate from 4-amino-2-methyl-5-diphosphomethylpyrimidine and 4-methyl-5-(2-phosphoethyl)-thiazole
Step 1 of 1: thiamine phosphate synthase (EC 2.5.1.3). Genes: thiE (SacmaDRAFT_4822, H5X000)
  2-[(2R,5Z)-2-carboxy-4-methylthiazol-5(2H)-ylidene]ethyl phosphate + 4-amino-2-methyl-5-(diphosphooxymethyl)pyrimidine + 2 H(+) = thiamine phosphate + CO2 + diphosphate [RHEA:47844]
  2-(2-carboxy-4-methylthiazol-5-yl)ethyl phosphate + 4-amino-2-methyl-5-(diphosphooxymethyl)pyrimidine + 2 H(+) = thiamine phosphate + CO2 + diphosphate [RHEA:47848]
  4-methyl-5-(2-phosphooxyethyl)-thiazole + 4-amino-2-methyl-5-(diphosphooxymethyl)pyrimidine + H(+) = thiamine phosphate + diphosphate [RHEA:22328]

Sub-pathway: thiamine diphosphate from thiamine phosphate
Step 1 of 1: thiamine-phosphate kinase (EC 2.7.4.16). Genes: thiL (SacmaDRAFT_1296, H5WYI4)
  thiamine phosphate + ATP = thiamine diphosphate + ADP [RHEA:15913]

Not placed at a step:
Member: glycine oxidase (EC 1.4.3.19). Genes: SacmaDRAFT_4821 (H5WZZ9)
  glycine + O2 + H2O = glyoxylate + H2O2 + NH4(+) [RHEA:11532]
Member: tRNA uracil 4-sulfurtransferase (EC 2.8.1.4). Genes: thiI (SacmaDRAFT_3654, H5WZT0)
  [ThiI sulfur-carrier protein]-S-sulfanyl-L-cysteine + a uridine in tRNA + 2 reduced [2Fe-2S]-[ferredoxin] + ATP + H(+) = [ThiI sulfur-carrier protein]-L-cysteine + a 4-thiouridine in tRNA + 2 oxidized [2Fe-2S]-[ferredoxin] + AMP + diphosphate [RHEA:24176]
  [ThiS sulfur-carrier protein]-C-terminal Gly-Gly-AMP + S-sulfanyl-L-cysteinyl-[cysteine desulfurase] + AH2 = [ThiS sulfur-carrier protein]-C-terminal-Gly-aminoethanethioate + L-cysteinyl-[cysteine desulfurase] + A + AMP + 2 H(+) [RHEA:43340]
Member: phosphomethylpyrimidine synthase (EC 4.1.99.17). Genes: thiC (SacmaDRAFT_4814, H5WZ52)
  5-amino-1-(5-phospho-beta-D-ribosyl)imidazole + S-adenosyl-L-methionine = 4-amino-2-methyl-5-(phosphooxymethyl)pyrimidine + CO + 5'-deoxyadenosine + formate + L-methionine + 3 H(+) [RHEA:24840]
Member: thiazole synthase (EC 2.8.1.10). Genes: thiG (SacmaDRAFT_4819, H5WZZ7)
  [ThiS sulfur-carrier protein]-C-terminal-Gly-aminoethanethioate + 2-iminoacetate + 1-deoxy-D-xylulose 5-phosphate = [ThiS sulfur-carrier protein]-C-terminal Gly-Gly + 2-[(2R,5Z)-2-carboxy-4-methylthiazol-5(2H)-ylidene]ethyl phosphate + 2 H2O + H(+) [RHEA:26297]
